Pathway: Purine metabolism - Zymobacter palmae
KEGG pathway zpl00230
Organism: Zymobacter palmae (Prokaryotes > Bacteria > other Gammaproteobacteria > Zymobacter)
Genes are placed on KEGG's reference pathway by orthology. The organism may not use every step.
Class: Metabolism > Nucleotide metabolism

[De novo purine biosynthesis, PRPP + glutamine => IMP (module M00048, complete in this genome)]
(1) 5-Phospho-alpha-D-ribose 1-diphosphate + L-Glutamine => 5-Phosphoribosylamine. 5-Phosphoribosylamine + Diphosphate + L-Glutamate <=> L-Glutamine + 5-Phospho-alpha-D-ribose 1-diphosphate + H2O (R01072, EC 2.4.2.14). Catalysed by amidophosphoribosyltransferase: ZBT109_1950.
(2) 5-Phosphoribosylamine => 5'-Phosphoribosylglycinamide. ATP + 5-Phosphoribosylamine + Glycine <=> ADP + Orthophosphate + 5'-Phosphoribosylglycinamide (R04144, EC 6.3.4.13). Catalysed by phosphoribosylamine---glycine ligase: ZBT109_1947.
(3) 5'-Phosphoribosylglycinamide => 5'-Phosphoribosyl-N-formylglycinamide. 10-Formyltetrahydrofolate + 5'-Phosphoribosylglycinamide <=> Tetrahydrofolate + 5'-Phosphoribosyl-N-formylglycinamide (R04325, EC 2.1.2.2). Catalysed by phosphoribosylglycinamide formyltransferase 1: ZBT109_0980, ZBT109_1948.
(4) 5'-Phosphoribosyl-N-formylglycinamide => 2-(Formamido)-N1-(5'-phosphoribosyl)acetamidine. ATP + 5'-Phosphoribosyl-N-formylglycinamide + L-Glutamine + H2O <=> ADP + Orthophosphate + 2-(Formamido)-N1-(5'-phosphoribosyl)acetamidine + L-Glutamate (R04463, EC 6.3.5.3). Catalysed by phosphoribosylformylglycinamidine synthase subunit PurS: ZBT109_1953; phosphoribosylformylglycinamidine synthase subunit PurQ / glutaminase: ZBT109_1952; phosphoribosylformylglycinamidine synthase subunit PurL: ZBT109_1951.
(5) 2-(Formamido)-N1-(5'-phosphoribosyl)acetamidine => Aminoimidazole ribotide. ATP + 2-(Formamido)-N1-(5'-phosphoribosyl)acetamidine <=> ADP + Orthophosphate + Aminoimidazole ribotide (R04208, EC 6.3.3.1). Catalysed by phosphoribosylformylglycinamidine cyclo-ligase: ZBT109_1949.
(6) Aminoimidazole ribotide => 5-Carboxyamino-1-(5-phospho-D-ribosyl)imidazole. ATP + Aminoimidazole ribotide + HCO3- <=> ADP + Orthophosphate + 5-Carboxyamino-1-(5-phospho-D-ribosyl)imidazole (R07404, EC 6.3.4.18). Catalysed by 5-(carboxyamino)imidazole ribonucleotide synthase: ZBT109_1955.
(7) 5-Carboxyamino-1-(5-phospho-D-ribosyl)imidazole <=> 1-(5-Phospho-D-ribosyl)-5-amino-4-imidazolecarboxylate (R07405, EC 5.4.99.18). Catalysed by 5-(carboxyamino)imidazole ribonucleotide mutase: ZBT109_1956.
(8) 1-(5-Phospho-D-ribosyl)-5-amino-4-imidazolecarboxylate <=> 1-(5'-Phosphoribosyl)-5-amino-4-(N-succinocarboxamide)-imidazole. ATP + 1-(5-Phospho-D-ribosyl)-5-amino-4-imidazolecarboxylate + L-Aspartate <=> ADP + Orthophosphate + 1-(5'-Phosphoribosyl)-5-amino-4-(N-succinocarboxamide)-imidazole (R04591, EC 6.3.2.6). Catalysed by phosphoribosylaminoimidazole-succinocarboxamide synthase: ZBT109_1954.
(9) 1-(5'-Phosphoribosyl)-5-amino-4-(N-succinocarboxamide)-imidazole <=> 1-(5'-Phosphoribosyl)-5-amino-4-imidazolecarboxamide. 1-(5'-Phosphoribosyl)-5-amino-4-(N-succinocarboxamide)-imidazole <=> Fumarate + 1-(5'-Phosphoribosyl)-5-amino-4-imidazolecarboxamide (R04559, EC 4.3.2.2). Catalysed by adenylosuccinate lyase: ZBT109_0535.
(10) 1-(5'-Phosphoribosyl)-5-amino-4-imidazolecarboxamide => 1-(5'-Phosphoribosyl)-5-formamido-4-imidazolecarboxamide. 10-Formyltetrahydrofolate + 1-(5'-Phosphoribosyl)-5-amino-4-imidazolecarboxamide <=> Tetrahydrofolate + 1-(5'-Phosphoribosyl)-5-formamido-4-imidazolecarboxamide (R04560, EC 2.1.2.3). Catalysed by phosphoribosylaminoimidazolecarboxamide formyltransferase / IMP cyclohydrolase: ZBT109_1436.
(11) 1-(5'-Phosphoribosyl)-5-formamido-4-imidazolecarboxamide <=> IMP. IMP + H2O <=> 1-(5'-Phosphoribosyl)-5-formamido-4-imidazolecarboxamide (R01127, EC 3.5.4.10). Catalysed by phosphoribosylaminoimidazolecarboxamide formyltransferase / IMP cyclohydrolase: ZBT109_1436.

[Guanine ribonucleotide biosynthesis, IMP => GDP,GTP (module M00050, complete in this genome)]
(1) IMP => Xanthosine 5'-phosphate. IMP + NAD+ + H2O <=> Xanthosine 5'-phosphate + NADH + H+ (R01130, EC 1.1.1.205). Catalysed by IMP dehydrogenase: ZBT109_1757.
(2) Xanthosine 5'-phosphate => GMP. ATP + Xanthosine 5'-phosphate + Ammonia <=> AMP + Diphosphate + GMP (R01230, EC 6.3.5.2). Catalysed by GMP synthase (glutamine-hydrolysing): ZBT109_1354, ZBT109_1755. Alternatively: ATP + Xanthosine 5'-phosphate + L-Glutamine + H2O <=> AMP + Diphosphate + GMP + L-Glutamate (R01231, EC 6.3.5.2). Catalysed by GMP synthase (glutamine-hydrolysing): ZBT109_1354, ZBT109_1755.
(3) GMP <=> GDP. ATP + GMP <=> ADP + GDP (R00332, EC 2.7.4.8). Catalysed by guanylate kinase: ZBT109_2713.
(4) GDP <=> GTP. ATP + GDP <=> ADP + GTP (R00330, EC 2.7.4.6). Catalysed by nucleoside-diphosphate kinase: ZBT109_2373.

[Adenine ribonucleotide biosynthesis, IMP => ADP,ATP (module M00049, complete in this genome)]
(1) IMP => N6-(1,2-Dicarboxyethyl)-AMP. GTP + IMP + L-Aspartate <=> GDP + Orthophosphate + N6-(1,2-Dicarboxyethyl)-AMP (R01135, EC 6.3.4.4). Catalysed by adenylosuccinate synthase: ZBT109_1859.
(2) N6-(1,2-Dicarboxyethyl)-AMP => AMP. N6-(1,2-Dicarboxyethyl)-AMP <=> Fumarate + AMP (R01083, EC 4.3.2.2). Catalysed by adenylosuccinate lyase: ZBT109_0535.
(3) AMP <=> ADP. ATP + AMP <=> 2 ADP (R00127, EC 2.7.4.3). Catalysed by adenylate kinase: ZBT109_1156, ZBT109_1158.
(4) ADP <=> ATP. ATP + NDP <=> ADP + Nucleoside triphosphate (R00331, EC 2.7.4.6). Catalysed by nucleoside-diphosphate kinase: ZBT109_2373.

[Deoxyribonucleotide biosynthesis, ADP/GDP/CDP/UDP => dATP/dGTP/dCTP/dUTP (module M00053, complete in this genome)]
(1) ADP => dADP. dADP + Thioredoxin disulfide + H2O <=> Thioredoxin + ADP (R02017, EC 1.17.4.1). Catalysed by ribonucleoside-diphosphate reductase alpha chain: ZBT109_2656; ribonucleoside-diphosphate reductase beta chain: ZBT109_1484, ZBT109_1485, ZBT109_2655.
(2) dADP <=> dATP. ATP + dADP <=> ADP + dATP (R01137, EC 2.7.4.6). Catalysed by nucleoside-diphosphate kinase: ZBT109_2373.
(3) New starting compound: GDP => dGDP. dGDP + Thioredoxin disulfide + H2O <=> GDP + Thioredoxin (R02019, EC 1.17.4.1). Catalysed by ribonucleoside-diphosphate reductase alpha chain: ZBT109_2656; ribonucleoside-diphosphate reductase beta chain: ZBT109_1484, ZBT109_1485, ZBT109_2655.
(4) dGDP <=> dGTP. ATP + dGDP <=> ADP + dGTP (R01857, EC 2.7.4.6). Catalysed by nucleoside-diphosphate kinase: ZBT109_2373.
(5) New starting compound: CDP => dCDP. dCDP + Thioredoxin disulfide + H2O <=> Thioredoxin + CDP (R02024, EC 1.17.4.1). Catalysed by ribonucleoside-diphosphate reductase alpha chain: ZBT109_2656; ribonucleoside-diphosphate reductase beta chain: ZBT109_1484, ZBT109_1485, ZBT109_2655.
(6) dCDP => dCTP. ATP + dCDP <=> ADP + dCTP (R02326, EC 2.7.4.6). Catalysed by nucleoside-diphosphate kinase: ZBT109_2373.
(7) New starting compound: UDP => dUDP. dUDP + Thioredoxin disulfide + H2O <=> Thioredoxin + UDP (R02018, EC 1.17.4.1). Catalysed by ribonucleoside-diphosphate reductase alpha chain: ZBT109_2656; ribonucleoside-diphosphate reductase beta chain: ZBT109_1484, ZBT109_1485, ZBT109_2655.
(8) dUDP => dUTP. ATP + dUDP <=> ADP + dUTP (R02331, EC 2.7.4.6). Catalysed by nucleoside-diphosphate kinase: ZBT109_2373.

[Adenine ribonucleotide degradation, AMP => Urate (module M00958, partly present)]
(1) AMP => IMP. Reaction R00181. No gene is listed for this step.
(2) IMP => Inosine. IMP + H2O <=> Inosine + Orthophosphate (R01126, EC 3.1.3.5). Catalysed by 5'-nucleotidase: ZBT109_1504; 5'-nucleotidase: ZBT109_0210; 5'/3'-nucleotidase: ZBT109_2047; 5'-nucleotidase / UDP-sugar diphosphatase: ZBT109_2456.
(3) From the substrate of step 1: AMP => Adenosine. AMP + H2O <=> Adenosine + Orthophosphate (R00183, EC 3.1.3.5). Catalysed by 5'-nucleotidase: ZBT109_1504; 5'-nucleotidase: ZBT109_0210; 5'/3'-nucleotidase: ZBT109_2047; 5'-nucleotidase / UDP-sugar diphosphatase: ZBT109_2456.
(4) Adenosine => Inosine. Adenosine + H2O <=> Inosine + Ammonia (R01560, EC 3.5.4.4). Catalysed by purine-nucleoside/S-methyl-5'-thioadenosine phosphorylase / adenosine deaminase: ZBT109_0400.
(5) Inosine <=> Hypoxanthine. Inosine + Orthophosphate <=> Hypoxanthine + alpha-D-Ribose 1-phosphate (R01863, EC 2.4.2.1). Catalysed by purine-nucleoside/S-methyl-5'-thioadenosine phosphorylase / adenosine deaminase: ZBT109_0400.
(6) Hypoxanthine => Xanthine. Reaction R01768 or R01769. No gene is listed for this step.
(7) Xanthine => Urate. Reaction R02103 or R02107. No gene is listed for this step.

[Guanine ribonucleotide degradation, GMP => Urate (module M00959, partly present)]
(1) GMP => Guanosine. GMP + H2O <=> Guanosine + Orthophosphate (R01227, EC 3.1.3.5). Catalysed by 5'-nucleotidase: ZBT109_1504; 5'-nucleotidase: ZBT109_0210; 5'/3'-nucleotidase: ZBT109_2047; 5'-nucleotidase / UDP-sugar diphosphatase: ZBT109_2456.
(2) Guanosine <=> Guanine. Guanosine + Orthophosphate <=> Guanine + alpha-D-Ribose 1-phosphate (R02147, EC 2.4.2.1). Catalysed by purine-nucleoside/S-methyl-5'-thioadenosine phosphorylase / adenosine deaminase: ZBT109_0400.
(3) Guanine => Xanthine. Reaction R01676. No gene is listed for this step.
(4) Xanthine => Urate. Reaction R02103 or R02107. No gene is listed for this step.

[Further reactions]
* Urate => 5-Hydroxyisourate. Urate + NADH + H+ + Oxygen <=> 5-Hydroxyisourate + NAD+ + H2O (R09514, EC 1.14.13.113). Catalysed by FAD-dependent urate hydroxylase: ZBT109_0699.
* (S)-Allantoin <=> Allantoate. (S)-Allantoin + H2O <=> Allantoate (R02425, EC 3.5.2.5). Catalysed by allantoinase: ZBT109_1494.
* D-Ribose 5-phosphate => 5-Phospho-alpha-D-ribose 1-diphosphate. ATP + D-Ribose 5-phosphate <=> AMP + 5-Phospho-alpha-D-ribose 1-diphosphate (R01049, EC 2.7.6.1). Catalysed by ribose-phosphate pyrophosphokinase: ZBT109_2171.
* 1-(5'-Phosphoribosyl)-5-amino-4-imidazolecarboxamide <=> 5-Amino-4-imidazolecarboxyamide. 1-(5'-Phosphoribosyl)-5-amino-4-imidazolecarboxamide + Diphosphate <=> 5-Amino-4-imidazolecarboxyamide + 5-Phospho-alpha-D-ribose 1-diphosphate (R04378, EC 2.4.2.7). Catalysed by adenine phosphoribosyltransferase: ZBT109_0992.
* AMP => Adenine. AMP + H2O <=> Adenine + D-Ribose 5-phosphate (R00182, EC 3.2.2.4). Catalysed by pyrimidine/purine-5'-nucleotide nucleosidase: ZBT109_1536.
* Adenine => Hypoxanthine. Adenine + H2O <=> Hypoxanthine + Ammonia (R01244, EC 3.5.4.2). Catalysed by adenine deaminase: ZBT109_1714.
* Hypoxanthine => IMP. IMP + Diphosphate <=> Hypoxanthine + 5-Phospho-alpha-D-ribose 1-diphosphate (R01132, EC 2.4.2.8). Catalysed by hypoxanthine phosphoribosyltransferase: ZBT109_1925.
* dAMP <=> dADP. ATP + dAMP <=> ADP + dADP (R01547, EC 2.7.4.3). Catalysed by adenylate kinase: ZBT109_1156, ZBT109_1158.
* dAMP <=> Deoxyadenosine. dAMP + H2O <=> Deoxyadenosine + Orthophosphate (R02088, EC 3.1.3.5). Catalysed by 5'-nucleotidase: ZBT109_1504; 5'-nucleotidase: ZBT109_0210; 5'/3'-nucleotidase: ZBT109_2047; 5'-nucleotidase / UDP-sugar diphosphatase: ZBT109_2456.
* AMP <=> Adenine. AMP + Diphosphate <=> Adenine + 5-Phospho-alpha-D-ribose 1-diphosphate (R00190, EC 2.4.2.7). Catalysed by adenine phosphoribosyltransferase: ZBT109_0992.
* Adenosine <=> Adenine. Adenosine + Orthophosphate <=> Adenine + alpha-D-Ribose 1-phosphate (R01561, EC 2.4.2.1). Catalysed by purine-nucleoside/S-methyl-5'-thioadenosine phosphorylase / adenosine deaminase: ZBT109_0400.
* Xanthine => Xanthosine 5'-phosphate. Xanthosine 5'-phosphate + Diphosphate <=> Xanthine + 5-Phospho-alpha-D-ribose 1-diphosphate (R02142, EC 2.4.2.22, 2.4.2.8). Catalysed by hypoxanthine phosphoribosyltransferase: ZBT109_1925; xanthine phosphoribosyltransferase: ZBT109_0993.
* Xanthosine 5'-phosphate => Xanthosine. Xanthosine 5'-phosphate + H2O <=> Xanthosine + Orthophosphate (R02719, EC 3.1.3.5). Catalysed by 5'-nucleotidase: ZBT109_1504; 5'-nucleotidase: ZBT109_0210; 5'/3'-nucleotidase: ZBT109_2047; 5'-nucleotidase / UDP-sugar diphosphatase: ZBT109_2456.
* (S)-Allantoin <=> (R)(-)-Allantoin (R03925, EC 5.1.99.3). Catalysed by allantoin racemase: ZBT109_1493.
* Allantoate => (S)-Ureidoglycine. Allantoate + H2O <=> (S)-Ureidoglycine + Ammonia + CO2 (R02423, EC 3.5.3.9). Catalysed by allantoate deiminase: ZBT109_1489.
* Oxamate => Oxalate + Ammonia. Oxamate + H2O <=> Oxalate + Ammonia (R11617, EC 3.5.1.126). Catalysed by oxamate amidohydrolase: ZBT109_0113.
* (S)-Ureidoglycine => Glycine + Oxalureate. (S)-Ureidoglycine + Glyoxylate <=> Glycine + Oxalureate (R10908, EC 2.6.1.112). Catalysed by (S)-ureidoglycine---glyoxylate transaminase: ZBT109_1490.
* P1,P4-Bis(5'-adenosyl)tetraphosphate => ADP. P1,P4-Bis(5'-adenosyl)tetraphosphate + H2O <=> 2 ADP (R00125, EC 3.6.1.41). Catalysed by bis(5'-nucleosyl)-tetraphosphatase (symmetrical): ZBT109_2077.
* ATP => AMP. ATP + H2O <=> AMP + Diphosphate (R00087, EC 3.6.1.9). Catalysed by nucleoside triphosphate diphosphatase: ZBT109_1894.
* 3',5'-Cyclic AMP => AMP. 3',5'-Cyclic AMP + H2O <=> AMP (R00191, EC 3.1.4.53). Catalysed by 3',5'-cyclic-AMP phosphodiesterase: ZBT109_1999.
* ATP => dATP. ATP + Formate <=> dATP + CO2 + H2O (R11634, EC 1.1.98.6). Catalysed by ribonucleoside-triphosphate reductase (formate): ZBT109_2543.
* Guanine => GMP. GMP + Diphosphate <=> Guanine + 5-Phospho-alpha-D-ribose 1-diphosphate (R01229, EC 2.4.2.22, 2.4.2.8). Catalysed by hypoxanthine phosphoribosyltransferase: ZBT109_1925; xanthine phosphoribosyltransferase: ZBT109_0993.
* dGTP => dGMP. dGTP + H2O <=> dGMP + Diphosphate (R01855, EC 3.6.1.-). Catalysed by XTP/dITP diphosphohydrolase: ZBT109_0015.
* dGMP <=> Deoxyguanosine. dGMP + H2O <=> Deoxyguanosine + Orthophosphate (R01968, EC 3.1.3.5). Catalysed by 5'-nucleotidase: ZBT109_1504; 5'-nucleotidase: ZBT109_0210; 5'/3'-nucleotidase: ZBT109_2047; 5'-nucleotidase / UDP-sugar diphosphatase: ZBT109_2456.
* dGMP <=> dGDP. ATP + dGMP <=> ADP + dGDP (R02090, EC 2.7.4.8). Catalysed by guanylate kinase: ZBT109_2713.
* N6-Succino-2-amino-2'-deoxyadenylate => dZMP. N6-Succino-2-amino-2'-deoxyadenylate <=> dZMP + Fumarate (R12851, EC 4.3.2.2). Catalysed by adenylosuccinate lyase: ZBT109_0535.
* dZMP => dZDP. dZMP + ATP <=> dZDP + ADP (R12852, EC 2.7.4.8). Catalysed by guanylate kinase: ZBT109_2713.
* dZDP => dZTP. dZDP + ATP <=> dZTP + ADP (R12853, EC 2.7.4.6). Catalysed by nucleoside-diphosphate kinase: ZBT109_2373.
* dGTP => Deoxyguanosine. dGTP + H2O <=> Deoxyguanosine + Triphosphate (R01856, EC 3.1.5.1). Catalysed by dGTPase: ZBT109_2733.
* GTP => GMP. GTP + H2O <=> GMP + Diphosphate (R00426, EC 3.6.1.9). Catalysed by nucleoside triphosphate diphosphatase: ZBT109_1894.
* GTP => Guanosine 3'-diphosphate 5'-triphosphate. ATP + GTP <=> AMP + Guanosine 3'-diphosphate 5'-triphosphate (R00429, EC 2.7.6.5). Catalysed by GTP pyrophosphokinase: ZBT109_1895; GTP diphosphokinase / guanosine-3',5'-bis(diphosphate) 3'-diphosphatase: ZBT109_2715.
* Guanosine 3'-diphosphate 5'-triphosphate <=> Guanosine 3',5'-bis(diphosphate). Guanosine 3'-diphosphate 5'-triphosphate + H2O <=> Guanosine 3',5'-bis(diphosphate) + Orthophosphate (R03409, EC 3.6.1.11, 3.6.1.40). Catalysed by exopolyphosphatase / guanosine-5'-triphosphate,3'-diphosphate pyrophosphatase: ZBT109_1565.
* Guanosine 3',5'-bis(diphosphate) <=> GDP. Guanosine 3',5'-bis(diphosphate) + H2O <=> GDP + Diphosphate (R00336, EC 3.1.7.2). Catalysed by GTP diphosphokinase / guanosine-3',5'-bis(diphosphate) 3'-diphosphatase: ZBT109_2715.
* GTP => dGTP. GTP + Formate <=> dGTP + CO2 + H2O (R11633, EC 1.1.98.6). Catalysed by ribonucleoside-triphosphate reductase (formate): ZBT109_2543.
* IDP <=> ITP. ATP + IDP <=> ADP + ITP (R00722, EC 2.7.4.6). Catalysed by nucleoside-diphosphate kinase: ZBT109_2373.
* ITP => IMP. ITP + H2O <=> IMP + Diphosphate (R00720, EC 3.6.1.66). Catalysed by XTP/dITP diphosphohydrolase: ZBT109_0015; nucleoside triphosphate diphosphatase: ZBT109_1894.
* ADP-ribose => D-Ribose 5-phosphate. ADP-ribose + H2O <=> AMP + D-Ribose 5-phosphate (R01054, EC 3.6.1.13, 3.6.1.-). Catalysed by ADP-ribose diphosphatase: ZBT109_2001; ADP compounds hydrolase: ZBT109_0513.
* alpha-D-Ribose 1-phosphate <=> D-Ribose 5-phosphate (R01057, EC 5.4.2.2). Catalysed by phosphomannomutase / phosphoglucomutase: ZBT109_0496.
* XTP => Xanthosine 5'-phosphate. XTP + H2O <=> Xanthosine 5'-phosphate + Diphosphate (R02720, EC 3.6.1.66). Catalysed by XTP/dITP diphosphohydrolase: ZBT109_0015.
* dIDP <=> dITP. ATP + dIDP <=> ADP + dITP (R03530, EC 2.7.4.6). Catalysed by nucleoside-diphosphate kinase: ZBT109_2373.
* dITP => 2'-Deoxyinosine 5'-phosphate. dITP + H2O <=> 2'-Deoxyinosine 5'-phosphate + Diphosphate (R03531, EC 3.6.1.66). Catalysed by XTP/dITP diphosphohydrolase: ZBT109_0015.
* 3'-AMP => Adenosine. 3'-AMP + H2O <=> Adenosine + Orthophosphate (R01562, EC 3.1.3.6). Catalysed by 5'/3'-nucleotidase: ZBT109_2047.
* Guanosine 3'-phosphate => Guanosine. Guanosine 3'-phosphate + H2O <=> Guanosine + Orthophosphate (R02148, EC 3.1.3.6). Catalysed by 5'/3'-nucleotidase: ZBT109_2047.
* Sulfate => Adenylyl sulfate. ATP + Sulfate <=> Diphosphate + Adenylyl sulfate (R00529, EC 2.7.7.4). Catalysed by sulfate adenylyltransferase subunit 1: ZBT109_2009; sulfate adenylyltransferase subunit 2: ZBT109_2008.
* Adenylyl sulfate => 3'-Phosphoadenylyl sulfate. ATP + Adenylyl sulfate <=> ADP + 3'-Phosphoadenylyl sulfate (R00509, EC 2.7.1.25). Catalysed by adenylylsulfate kinase: ZBT109_2011.

[Modules complete in this genome]
* De novo purine biosynthesis, PRPP + glutamine => IMP (M00048)
* Adenine ribonucleotide biosynthesis, IMP => ADP,ATP (M00049)
* Guanine ribonucleotide biosynthesis, IMP => GDP,GTP (M00050)
* Deoxyribonucleotide biosynthesis, ADP/GDP/CDP/UDP => dATP/dGTP/dCTP/dUTP (M00053)
* PRPP biosynthesis, ribose-5P => PRPP (M00005)
